Pathway: Pentose and glucuronate interconversions - Skermanella mucosa
KEGG pathway smuc00040
Organism: Skermanella mucosa (Prokaryotes > Bacteria > Alphaproteobacteria > Skermanella)
Projected from a reference pathway through KEGG orthologs, so not all of it need apply to this organism.
Class: Metabolism > Carbohydrate metabolism

Glucuronate degradation, glucuronate => pyruvate + glyceraldehyde-3P (module M00061, complete in this genome)
Step 1: D-Glucuronate <=> D-Fructuronate (R01482, EC 5.3.1.12). Catalysed by glucuronate isomerase: uxaC (JL100_025835).
Step 2: D-Fructuronate <=> D-Mannonate. D-Mannonate + NAD+ <=> D-Fructuronate + NADH + H+ (R02454, EC 1.1.1.57). Catalysed by fructuronate reductase: JL100_034215.
Step 3: D-Mannonate <=> 2-Dehydro-3-deoxy-D-gluconate. D-Mannonate <=> 2-Dehydro-3-deoxy-D-gluconate + H2O (R05606, EC 4.2.1.8). Catalysed by mannonate dehydratase: uxuA (JL100_034220).
Step 4: 2-Dehydro-3-deoxy-D-gluconate <=> 2-Dehydro-3-deoxy-6-phospho-D-gluconate. ATP + 2-Dehydro-3-deoxy-D-gluconate <=> ADP + 2-Dehydro-3-deoxy-6-phospho-D-gluconate (R01541, EC 2.7.1.45). Catalysed by 2-dehydro-3-deoxygluconokinase: JL100_012695.
Step 5: 2-Dehydro-3-deoxy-6-phospho-D-gluconate <=> Pyruvate + D-Glyceraldehyde 3-phosphate. 2-Dehydro-3-deoxy-6-phospho-D-gluconate <=> D-Glyceraldehyde 3-phosphate + Pyruvate (R05605, EC 4.1.2.14). Catalysed by 2-dehydro-3-deoxyphosphogluconate aldolase / (4S)-4-hydroxy-2-oxoglutarate aldolase: eda (JL100_010915).

Further reactions
  UDP-glucose <=> UDP-glucuronate. UDP-glucose + H2O + 2 NAD+ <=> UDP-glucuronate + 2 NADH + 2 H+ (R00286, EC 1.1.1.22). Catalysed by UDPglucose 6-dehydrogenase: JL100_019815.
  Xylitol <=> D-Xylulose. Xylitol + NAD+ <=> D-Xylulose + NADH + H+ (R01896, EC 1.1.1.14). Catalysed by L-iditol 2-dehydrogenase: JL100_034480.
  D-Xylulose <=> D-Xylulose 5-phosphate. ATP + D-Xylulose <=> ADP + D-Xylulose 5-phosphate (R01639, EC 2.7.1.17). Catalysed by xylulokinase: xylB (JL100_011685), xylB (JL100_033585).
  D-Glucose 1-phosphate => UDP-glucose. UTP + D-Glucose 1-phosphate <=> Diphosphate + UDP-glucose (R00289, EC 2.7.7.9). Catalysed by UTP--glucose-1-phosphate uridylyltransferase: galU (JL100_019820).
  D-Galacturonate <=> D-Tagaturonate (R01983, EC 5.3.1.12). Catalysed by glucuronate isomerase: uxaC.
  D-Xylose => D-Xylonolactone. D-Xylose + NAD+ <=> D-Xylonolactone + NADH + H+ (R01429, EC 1.1.1.175). Catalysed by D-xylose 1-dehydrogenase: JL100_019640.
  D-Xylonate <=> 2-Dehydro-3-deoxy-D-xylonate. D-Xylonate <=> 2-Dehydro-3-deoxy-D-xylonate + H2O (R02429, EC 4.2.1.82). Catalysed by xylonate dehydratase: JL100_006560.
  2,5-Dioxopentanoate => 2-Oxoglutarate. 2,5-Dioxopentanoate + NADP+ + H2O <=> 2-Oxoglutarate + NADPH + H+ (R00264, EC 1.2.1.26). Catalysed by 2,5-dioxopentanoate dehydrogenase: JL100_018405.
  2,5-Dioxopentanoate => 2-Oxoglutarate. 2,5-Dioxopentanoate + NAD+ + H2O <=> 2-Oxoglutarate + NADH + H+ (R11768, EC 1.2.1.-). Catalysed by alpha-ketoglutaric semialdehyde dehydrogenase: JL100_006675.
  D-Xylose <=> D-Xylulose (R01432, EC 5.3.1.5). Catalysed by xylose isomerase: xylA (JL100_011165).
  5-Dehydro-4-deoxy-D-glucuronate <=> (4S)-4,6-Dihydroxy-2,5-dioxohexanoate (R04383, EC 5.3.1.17). Catalysed by 4-deoxy-L-threo-5-hexosulose-uronate ketol-isomerase: kduI (JL100_002515).
  4-Deoxy-L-threo-hex-4-enopyranuronate <=> 5-Dehydro-4-deoxy-D-glucuronate (R13196, EC 4.2.99.25). Catalysed by unsaturated pyranuronate lyase: JL100_002525.
  2-Dehydro-3-deoxy-D-gluconate <=> (4S)-4,6-Dihydroxy-2,5-dioxohexanoate. 2-Dehydro-3-deoxy-D-gluconate + NAD+ <=> (4S)-4,6-Dihydroxy-2,5-dioxohexanoate + NADH + H+ (R01542, EC 1.1.1.127). Catalysed by 2-dehydro-3-deoxy-D-gluconate 5-dehydrogenase: kduD (JL100_002520).
  D-Ribulose 5-phosphate <=> D-Xylulose 5-phosphate (R01529, EC 5.1.3.1). Catalysed by ribulose-phosphate 3-epimerase: rpe (JL100_025785), rpe (JL100_029405).
  D-Ribulose 1-phosphate <=> Glycerone phosphate + Glycolaldehyde (R12696, EC 4.1.2.17). Catalysed by L-fuculose-phosphate aldolase: JL100_033575.

Modules complete in this genome
  Glucuronate degradation, glucuronate => pyruvate + glyceraldehyde-3P (M00061)
